One subsystem of EMBL GEMs Acidovorax temperans KY4, a genome-scale metabolic model of Acidovorax temperans KY4: 18 reactions and 23 genes.
The model file names no subsystems; reactions are grouped by the subsystem or pathway that their identifiers have in BiGG, VMH, KEGG or MetaCyc, so a group may be only a fragment of its pathway.

1. Alcohol dehydrogenase (ethanol, NADP), EC 1.1.1.1, 1.1.1.184, 1.1.1.2
   Ethanol + Nicotinamide adenine dinucleotide phosphate <-> Acetaldehyde + H+ + Nicotinamide adenine dinucleotide phosphate - reduced  (cytosol)
   Genes: WP_044398326.1

2. Enolase, EC 4.2.1.11
   D-Glycerate 2-phosphate <-> H2O + Phosphoenolpyruvate  (cytosol)
   Genes: WP_044401450.1

3. Pyruvate kinase, EC 2.7.1.40
   ADP + H+ + Phosphoenolpyruvate -> ATP + Pyruvate  (cytosol)
   Genes: WP_044397887.1 or WP_044399030.1

4. Pyruvate dehydrogenase, EC 2.3.1.12
   Coenzyme A + Nicotinamide adenine dinucleotide + Pyruvate -> Acetyl-CoA + CO2 + Nicotinamide adenine dinucleotide - reduced  (cytosol)
   Genes: (WP_044396745.1 and WP_044396747.1 and WP_044396748.1) or (WP_044396747.1 and WP_044396748.1 and WP_044402083.1)

5. Phosphoenolpyruvate synthase, EC 2.7.9.2
   ATP + H2O + Pyruvate -> AMP + 2 H+ + Phosphoenolpyruvate + Phosphate  (cytosol)
   Genes: WP_044399907.1

6. Fructose-bisphosphate aldolase, EC 4.1.2.13
   D-Fructose 1,6-bisphosphate <-> Dihydroxyacetone phosphate + Glyceraldehyde 3-phosphate  (cytosol)
   Genes: WP_044399036.1

7. Triose-phosphate isomerase, EC 5.3.1.1
   Dihydroxyacetone phosphate <-> Glyceraldehyde 3-phosphate  (cytosol)
   Genes: WP_044401340.1

8. Glyceraldehyde-3-phosphate dehydrogenase, EC 1.2.1.59
   Glyceraldehyde 3-phosphate + Nicotinamide adenine dinucleotide + Phosphate <-> 3-Phospho-D-glyceroyl phosphate + H+ + Nicotinamide adenine dinucleotide - reduced  (cytosol)
   Genes: WP_044399308.1 or WP_044402441.1

9. Phosphoglycerate kinase, EC 2.7.2.3
   3-Phospho-D-glycerate + ATP <-> 3-Phospho-D-glyceroyl phosphate + ADP  (cytosol)
   Genes: WP_044394978.1

10. Fructose-bisphosphatase, EC 3.1.3.11
   D-Fructose 1,6-bisphosphate + H2O -> D-Fructose 6-phosphate + Phosphate  (cytosol)
   Genes: WP_044395431.1

11. Glucose 6 phosphate isomerase, EC 5.3.1.9
   Beta D glucose 6 phosphate <-> D-Fructose 6-phosphate  (cytosol)
   Genes: WP_044400352.1

12. Glucose-6-phosphate isomerase, EC 5.3.1.9
   D-Glucose 6-phosphate <-> D-Fructose 6-phosphate  (cytosol)
   Genes: WP_044400352.1

13. Hexokinase (D-glucose:ATP), EC 2.7.1.2
   ATP + D-Glucose -> ADP + D-Glucose 6-phosphate + H+  (cytosol)
   Genes: WP_044400361.1

14. PEPCK re, EC 4.1.1.32
   GTP + Oxaloacetate -> CO2 + GDP + Phosphoenolpyruvate  (cytosol)
   Genes: WP_044397105.1

15. Phosphoglycerate mutase, EC 5.4.2.12
   D-Glycerate 2-phosphate <-> 3-Phospho-D-glycerate  (cytosol)
   Genes: WP_044396272.1 or WP_044399324.1 or WP_044399446.1

16. Glycogen phosphorylase
   Glycogen + Phosphate -> D-Glucose 1-phosphate  (cytosol)

17. Glucose-1-phosphate adenylyltransferase, EC 2.7.7.27
   ATP + D-Glucose 1-phosphate + H+ -> ADPglucose + Diphosphate  (cytosol)
   Genes: WP_044401815.1

18. Glycogen synthase (ADPGlc), EC 2.4.1.21
   ADPglucose -> ADP + Glycogen + H+  (cytosol)
   Genes: WP_044400265.1

Genes: WP_044398326.1, WP_044401450.1, WP_044399036.1, WP_044395431.1, WP_044400352.1, WP_044399308.1, WP_044402441.1, WP_044400265.1, WP_044401815.1, WP_044400361.1, WP_044396745.1, WP_044396747.1, WP_044396748.1, WP_044402083.1, WP_044397105.1, WP_044394978.1, WP_044396272.1, WP_044399324.1, WP_044399446.1, WP_044399907.1, WP_044397887.1, WP_044399030.1, WP_044401340.1

Subsystem: Glycolysis / Gluconeogenesis